MapMan bin: Photosynthesis > CAM/C4 photosynthesis > phosphoenolpyruvate (PEP) carboxylase activity
Species: Gossypium hirsutum
Database: MapMan bin assignment (PLAZA 5.0)
Identifier: 1.4.1
Parent bin: Photosynthesis > CAM/C4 photosynthesis
Child terms with annotated genes: Photosynthesis > CAM/C4 photosynthesis > phosphoenolpyruvate (PEP) carboxylase activity > PEP carboxylase (14); Photosynthesis > CAM/C4 photosynthesis > phosphoenolpyruvate (PEP) carboxylase activity > PEP carboxylase regulatory kinase (PPCK) (5)

Photosynthesis > CAM/C4 photosynthesis > phosphoenolpyruvate (PEP) carboxylase activity > PEP carboxylase (14):
- Gohir.A01G055800
- Gohir.A02G071902
- Gohir.A02G138500
- Gohir.A08G234600
- Gohir.A09G001400
- Gohir.A12G086300
- Gohir.A12G172900
- Gohir.A13G149100
- Gohir.D01G042766
- Gohir.D08G255000
- Gohir.D09G001100
- Gohir.D12G084900
- Gohir.D12G175500
- Gohir.D13G153600

Photosynthesis > CAM/C4 photosynthesis > phosphoenolpyruvate (PEP) carboxylase activity > PEP carboxylase regulatory kinase (PPCK) (5):
Gohir.A10G112000 Gohir.A11G248000 Gohir.A13G168000 Gohir.D10G155600 Gohir.D11G258400
